Organism: Xanthomonas hyacinthi. Proteins placed by automatic annotation (unreviewed entries).

Sub-pathway: thiamine phosphate from 4-amino-2-methyl-5-diphosphomethylpyrimidine and 4-methyl-5-(2-phosphoethyl)-thiazole
Step 1 of 1: thiamine phosphate synthase (EC 2.5.1.3). Genes: thiE (XhyaCFBP1156_04780, A0A2S7EZV1)
  2-[(2R,5Z)-2-carboxy-4-methylthiazol-5(2H)-ylidene]ethyl phosphate + 4-amino-2-methyl-5-(diphosphooxymethyl)pyrimidine + 2 H(+) = thiamine phosphate + CO2 + diphosphate [RHEA:47844]
  4-methyl-5-(2-phosphooxyethyl)-thiazole + 4-amino-2-methyl-5-(diphosphooxymethyl)pyrimidine + H(+) = thiamine phosphate + diphosphate [RHEA:22328]
  2-(2-carboxy-4-methylthiazol-5-yl)ethyl phosphate + 4-amino-2-methyl-5-(diphosphooxymethyl)pyrimidine + 2 H(+) = thiamine phosphate + CO2 + diphosphate [RHEA:47848]

Sub-pathway: thiamine diphosphate from thiamine phosphate
Step 1 of 1: thiamine-phosphate kinase (EC 2.7.4.16). Genes: thiL (XhyaCFBP1156_05375, A0A2S7F049)
  thiamine phosphate + ATP = thiamine diphosphate + ADP [RHEA:15913]

Not placed at a step:
Member: phosphomethylpyrimidine synthase (EC 4.1.99.17). Genes: thiC (XhyaCFBP1156_04610, A0A2S7F045)
  5-amino-1-(5-phospho-beta-D-ribosyl)imidazole + S-adenosyl-L-methionine = 4-amino-2-methyl-5-(phosphooxymethyl)pyrimidine + CO + 5'-deoxyadenosine + formate + L-methionine + 3 H(+) [RHEA:24840]
Member: thiazole synthase (EC 2.8.1.10). Genes: thiG (XhyaCFBP1156_06190, A0A2S7F0X5)
  [ThiS sulfur-carrier protein]-C-terminal-Gly-aminoethanethioate + 2-iminoacetate + 1-deoxy-D-xylulose 5-phosphate = [ThiS sulfur-carrier protein]-C-terminal Gly-Gly + 2-[(2R,5Z)-2-carboxy-4-methylthiazol-5(2H)-ylidene]ethyl phosphate + 2 H2O + H(+) [RHEA:26297]
Other members. Genes: thiD (XhyaCFBP1156_14570, A0A2S7ETW4)

Pathway: thiamine diphosphate biosynthesis (cofactor biosynthesis) in Xanthomonas hyacinthi.
